Organism: Leptolyngbya boryana NIES-2135. Proteins placed by automatic annotation (unreviewed entries).

Sub-pathway: acetyl-CoA from acetate
Step 1 of 2: acetate kinase (EC 2.7.2.1). Genes: ackA (NIES2135_50580, A0A1Z4JN40)
  acetate + ATP = acetyl phosphate + ADP [RHEA:11352]

Pathway: acetyl-CoA biosynthesis (metabolic intermediate biosynthesis) in Leptolyngbya boryana NIES-2135.
